Target: Dab1
Organism: Mus musculus (translated from human by orthology)
Evidence: text mining, prediction, high-throughput screens or automatic expansion of pathway diagrams; not curated as such by hand
Identifier: P97318
Protein name: Disabled homolog 1

Text-mined or predicted regulation:
Abl1 (Tyrosine-protein kinase ABL1) acts on Dab1 [NetworKIN; PMID 17570479]
Anxa1 (Annexin A1) acts on Dab1 [Sparser; PMID 23506116]
Cdk5r1 (Cyclin-dependent kinase 5 activator 1) acts on Dab1 [RLIMS-P; PMID 23506116]
Dcc (Netrin receptor DCC) acts on Dab1 [REACH; PMID 29590626]
Gsk3b (Glycogen synthase kinase-3 beta) acts on Dab1 [NetworKIN; PMID 17570479]
Igf1r acts on Dab1 [NetworKIN; PMID 17570479]
Lyn (Tyrosine-protein kinase Lyn) acts on Dab1 [NetworKIN; PMID 17570479]
Mapk8 acts on Dab1 [NetworKIN; PMID 17570479]
Ntn1 (Netrin-1) acts on Dab1 [REACH, Sparser; PMID 29590626]
Rps6ka3 (Ribosomal protein S6 kinase alpha-3) acts on Dab1 [NetworKIN; PMID 17570479]
Ar (Androgen receptor) regulates transcription of Dab1 [HTRIdb, ReMap, DoRothEA confidence D; PMID 20610535]
Scx (Basic helix-loop-helix transcription factor scleraxis) induces transcription of Dab1 [ExTRI; PMID 16613610]
Tal1 (T-cell acute lymphocytic leukemia protein 1 homolog) regulates transcription of Dab1 [PAZAR, DoRothEA confidence D; PMID 21795385]
Transcription factors without a cited paper, each regulates transcription of Dab1: Arnt, Ascl1, Creb1, Eomes, Erg, Foxa2, Hoxa9, Mafg, Meis1, Nanog, Nme2, Onecut1, Otx2, Pax8, Pdx1, Pou5f1, Prdm1, Smad4, Sox11, Tp73, Zfp273, Zfp457, Zfp58, Zfp595, Zfp708, Zfp738, Zfp85, Znf728 [ReMap, DoRothEA confidence D]; Cebpa, Hnf4a, Sox2 [PAZAR, ReMap, DoRothEA confidence B]; Ctcf, E2f1, Egr1, Ets1, Fos, Foxa1, Gata3, Mitf, Runx1, Stat1 [PAZAR, DoRothEA confidence D]; Prdm14 [HOCOMOCO, PAZAR, DoRothEA confidence C]
Phosphorylation at Tyr198 by Reln [Sparser; PMID 12670700, 15110774]; Lyn [KEA; PMID 17570479]
Phosphorylation at Tyr220 by Crkl [REACH; PMID 15110774]; Dcc [REACH; PMID 29590626]; Ntn1 [REACH, Sparser; PMID 29590626]; Igf1r [KEA; PMID 17570479]; Fyn [Reactome]
Phosphorylation at Tyr232 by Dcc [REACH; PMID 29590626]; Ntn1 [REACH, Sparser; PMID 29590626]
Phosphorylation at Ser491 by Cdk5r1 [RLIMS-P; PMID 23506116]; Anxa1 [Sparser; PMID 23506116]; Rps6ka3 [KEA; PMID 17570479]
Phosphorylation at Ser515 by Gsk3b [KEA; PMID 17570479]; Mapk8 [KEA; PMID 17570479]
Phosphorylation at Ser524 by Cdk5r1 [RLIMS-P; PMID 23506116]; Anxa1 [Sparser; PMID 23506116]